LRX2
Organism: Arabidopsis thaliana
Protein name: Leucine-rich repeat extensin-like protein 2

Receptors in cell-cell communication lists:
- COW1: listed by PlantPhoneDB; from STRING
- PERK13 (Proline-rich receptor-like protein kinase PERK13): listed by PlantPhoneDB; from STRING